Organism: Thermoflexus hugenholtzii JAD2. Proteins placed by automatic annotation (unreviewed entries).

Member: phosphatidylglycerol--prolipoprotein diacylglyceryl transferase (EC 2.5.1.145). Genes: lgt (SAMN02746019_00014280, A0A212R958)
  L-cysteinyl-[prolipoprotein] + a 1,2-diacyl-sn-glycero-3-phospho-(1'-sn-glycerol) = an S-1,2-diacyl-sn-glyceryl-L-cysteinyl-[prolipoprotein] + sn-glycerol 1-phosphate + H(+) [RHEA:56712]

Pathway: lipoprotein biosynthesis (diacylglyceryl transfer) (protein modification) in Thermoflexus hugenholtzii JAD2.
